Pyridoxal 5'-phosphate salvage in Thermostaphylospora chromogena

Class: Cofactor metabolism. Proteins placed by automatic annotation (unreviewed entries).

Sub-pathway: pyridoxal 5'-phosphate from pyridoxine 5'-phosphate
Step 1 of 1: pyridoxal 5'-phosphate synthase (EC 1.4.3.5). Genes: pdxH (SAMN04489764_2250, A0A1H1E1P5)
  pyridoxine 5'-phosphate + O2 = pyridoxal 5'-phosphate + H2O2 [RHEA:15149]
  pyridoxamine 5'-phosphate + O2 + H2O = pyridoxal 5'-phosphate + H2O2 + NH4(+) [RHEA:15817]
